Vitamin B2 metabolism in Bacteroides uniformis ERR2230119
Subsystem of AGORA2 Bacteroides uniformis ERR2230119, a genome-scale metabolic model of Bacteroides uniformis ERR2230119, version 2.01. It holds 12 reactions and 12 genes.

1. 3,4-Dihydroxy-2-butanone-4-phosphate synthase (DB4PS), EC 4.1.99.12
   D-ribulose 5-phosphate(2-) => 3,4-dihydroxy-2-butanone 4-phosphate + Formate + H+  (cytosol)
   Genes: (ERR2230119.contigs.RAST.CDS.4177 or ERR2230119.contigs.RAST.CDS.4362) and (ERR2230119.contigs.RAST.CDS.4362 or ERR2230119.contigs.RAST.CDS.4177)

2. riboflavin synthase (RBFSa), EC 2.5.1.9
   4-(1-D-Ribitylamino)-5-aminouracil + 3,4-dihydroxy-2-butanone 4-phosphate => 6,7-Dimethyl-8-(1-D-ribityl)lumazine + 2 H2O + phosphate  (cytosol)
   Genes: ERR2230119.contigs.RAST.CDS.3737

3. riboflavin synthase (RBFSb), EC 2.5.1.9
   2 6,7-Dimethyl-8-(1-D-ribityl)lumazine => 4-(1-D-Ribitylamino)-5-aminouracil + Riboflavin  (cytosol)
   Genes: ERR2230119.contigs.RAST.CDS.3548

4. Riboflavin Kinase (RBFK), EC 2.7.1.26
   ATP + Riboflavin => ADP + FMN + H+  (cytosol)
   Genes: ERR2230119.contigs.RAST.CDS.4054 and ERR2230119.contigs.RAST.CDS.4054

5. FMN Adenylyltransferase (FMNAT), EC 2.7.7.2
   ATP + FMN + H+ => FAD + Diphosphate  (cytosol)
   Genes: ERR2230119.contigs.RAST.CDS.4054 and ERR2230119.contigs.RAST.CDS.4054

6. Ferroxidase (FERO), EC 1.16.3.1
   4 Fe2+ + 4 H+ + O2 => 4 Fe3+ + 2 H2O  (cytosol)
   Genes: ERR2230119.contigs.RAST.CDS.1858

7. GTP cyclohydrolase II (GTPCII), EC 3.5.4.25
   GTP + 3 H2O => 2,5-Diamino-6-hydroxy-4-(5-phosphoribosylamino)-pyrimidine + Formate + 2 H+ + Diphosphate  (cytosol)
   Genes: ERR2230119.contigs.RAST.CDS.4177 or ERR2230119.contigs.RAST.CDS.4362

8. diaminohydroxyphosphoribosylaminopyrimidine deaminase (DHPPDA), EC 3.5.4.26
   2,5-Diamino-6-hydroxy-4-(5-phosphoribosylamino)-pyrimidine + H2O + H+ => 5-Amino-6-(5-phosphoribosylamino)uracil + Ammonium  (cytosol)
   Genes: ERR2230119.contigs.RAST.CDS.4259 and ERR2230119.contigs.RAST.CDS.4259

9. 5-amino-6-(5-phosphoribosylamino)uracil reductase (APRAUR), EC 1.1.1.193
   5-Amino-6-(5-phosphoribosylamino)uracil + H+ + NADPH => 5-Amino-6-(5-phosphoribitylamino)uracil + NADP+  (cytosol)
   Genes: ERR2230119.contigs.RAST.CDS.4259

10. pyrimidine phosphatase (PMDPHT), EC 3.1.3.-
   5-Amino-6-(5-phosphoribitylamino)uracil + H2O => 4-(1-D-Ribitylamino)-5-aminouracil + phosphate  (cytosol)

11. GTP diphosphokinase (GTPDPK), EC 2.7.6.5
   ATP + GTP => AMP + Guanosine 3-diphosphate 5-triphosphate + H+  (cytosol)
   Genes: ERR2230119.contigs.RAST.CDS.2132 or ERR2230119.contigs.RAST.CDS.989

12. 5-Nucleotidase (dTMP) (NTD5_a), EC 3.1.3.35, 3.1.3.5, 3.1.3.89
   H2O + NMN => phosphate + N-Ribosylnicotinamide  (cytosol)
   Genes: ERR2230119.contigs.RAST.CDS.4306 or ERR2230119.contigs.RAST.CDS.3293 or ERR2230119.contigs.RAST.CDS.4307

Genes: ERR2230119.contigs.RAST.CDS.4259, ERR2230119.contigs.RAST.CDS.4177, ERR2230119.contigs.RAST.CDS.4362, ERR2230119.contigs.RAST.CDS.1858, ERR2230119.contigs.RAST.CDS.4054, ERR2230119.contigs.RAST.CDS.2132, ERR2230119.contigs.RAST.CDS.989, ERR2230119.contigs.RAST.CDS.4306, ERR2230119.contigs.RAST.CDS.3293, ERR2230119.contigs.RAST.CDS.4307, ERR2230119.contigs.RAST.CDS.3737, ERR2230119.contigs.RAST.CDS.3548